SDAD1: predicted functional interactions
Reactome functional interaction network. Organism: Homo sapiens.

SDAD1 has a predicted functional interaction (classifier score) with ATG16L1 (0.91), EIF6 (0.92), GTPBP4 (0.97), KPNA1 (0.89), LSG1 (0.89), MRTO4 (0.92), NMD3 (0.91), NOC2L (0.89), NOP56 (0.90), NSA2 (0.89), NXF1 (0.89), RIOK1 (0.94), RPL11 (0.89), RPL5 (0.89), RPLP0 (0.89), WDR43 (0.90).